Pathway: Lysine degradation - Francisella tularensis subsp. novicida U112
KEGG pathway ftx00310
Organism: Francisella tularensis subsp. novicida U112 (Prokaryotes > Bacteria > other Gammaproteobacteria > Francisella)
Derived from the reference map by orthology, which does not show that the pathway is active here.
Class: Metabolism > Amino acid metabolism

Reactions
  5-Oxopentanoate <=> Glutarate. 5-Oxopentanoate + NAD+ + H2O <=> Glutarate + NADH + H+ (R02401, EC 1.2.1.20). Catalysed by succinate-semialdehyde dehydrogenase / glutarate-semialdehyde dehydrogenase: AW25_73.
  L-2-Aminoadipate 6-semialdehyde <=> L-2-Aminoadipate (R13037). Catalysed by L-aminoadipate-semialdehyde dehydrogenase: AW25_1049.
  [Dihydrolipoyllysine-residue succinyltransferase] S-glutaryldihydrolipoyllysine => Glutaryl-CoA. Glutaryl-CoA + Enzyme N6-(dihydrolipoyl)lysine <=> CoA + [Dihydrolipoyllysine-residue succinyltransferase] S-glutaryldihydrolipoyllysine (R02571, EC 2.3.1.61). Catalysed by 2-oxoglutarate dehydrogenase E2 component (dihydrolipoamide succinyltransferase): sucB (AW25_355).
  Enzyme N6-(dihydrolipoyl)lysine => Enzyme N6-(lipoyl)lysine. Enzyme N6-(dihydrolipoyl)lysine + NAD+ <=> Enzyme N6-(lipoyl)lysine + NADH + H+ (R07618, EC 1.8.1.4). Catalysed by dihydrolipoyl dehydrogenase: lpdA (AW25_509).
  L-Lysine => Cadaverine. L-Lysine <=> Cadaverine + CO2 (R00462, EC 4.1.1.18). Catalysed by lysine decarboxylase: cadA (AW25_1525).
